Organism: Streptococcus hillyeri. Proteins placed by automatic annotation (unreviewed entries).

Sub-pathway: D-glyceraldehyde 3-phosphate and acetaldehyde from 2-deoxy-alpha-D-ribose 1-phosphate
Step 2 of 2: deoxyribose-phosphate aldolase (EC 4.1.2.4). Genes: deoC (EAF07_02245, A0A3L9DU25)
  2-deoxy-D-ribose 5-phosphate = D-glyceraldehyde 3-phosphate + acetaldehyde [RHEA:12821]

Pathway: 2-deoxy-D-ribose 1-phosphate degradation (carbohydrate degradation) in Streptococcus hillyeri.
